Organism: Paenilisteria rocourtiae. Proteins placed by automatic annotation (unreviewed entries).

Sub-pathway: D-fructose 6-phosphate from N-acetylneuraminate
Step 3 of 5: N-acylglucosamine-6-phosphate 2-epimerase (EC 5.1.3.9). Genes: nanE (DFP96_102311, A0A4V3DQ34)
  an N-acyl-D-glucosamine 6-phosphate = an N-acyl-D-mannosamine 6-phosphate [RHEA:23932]
Step 5 of 5: glucosamine-6-phosphate deaminase (EC 3.5.99.6). Genes: nagB (DFP96_101360, A0A4R6ZS64)
  alpha-D-glucosamine 6-phosphate + H2O = beta-D-fructose 6-phosphate + NH4(+) [RHEA:12172]

Pathway: N-acetylneuraminate degradation (amino-sugar metabolism) in Paenilisteria rocourtiae.
